Organism: Aegilops tauschii
Source: MapMan bin assignment (PLAZA 5.0)

Genes assigned to this bin (2):
- AET7Gv20627300
- AET7Gv20492500

MapMan bin: Protein translocation > endoplasmic reticulum > co-translational insertion system > SRP (signal recognition particle) receptor complex > component SR-beta
Identifier: 23.3.1.2.2
Parent bin: Protein translocation > endoplasmic reticulum > co-translational insertion system > SRP (signal recognition particle) receptor complex
